L-cysteine biosynthesis in Eremococcus coleocola ACS-139-V-Col8

Class: Amino-acid biosynthesis. Proteins placed by automatic annotation (unreviewed entries).

Sub-pathway: L-cysteine from L-serine
Step 1 of 2: serine O-acetyltransferase (EC 2.3.1.30). Genes: HMPREF9257_1663 (E4KQ64)
  L-serine + acetyl-CoA = O-acetyl-L-serine + CoA [RHEA:24560]
Step 2 of 2: cysteine synthase (EC 2.5.1.47). Genes: cysK (HMPREF9257_1664, E4KQ65)
  O-acetyl-L-serine + hydrogen sulfide = L-cysteine + acetate [RHEA:14829]
